AGORA2 Lactobacillus versmoldensis DSM 14857 KCTC 3814: Respiration
Organism: Lactobacillus versmoldensis DSM 14857 KCTC 3814
9 reactions and 16 genes.
Reactions are grouped by the subsystem they have in other AGORA2 strains.

1. ATP synthase (four protons for one ATP) (ATPS4), EC 3.6.3.14
   ADP [cytoplasm] + 4 H+ [extracellular] + phosphate [cytoplasm] => ATP [cytoplasm] + H2O [cytoplasm] + 3 H+ [cytoplasm]
   Genes: FC27_RS10640 and unknown gene and FC27_RS10650 and FC27_RS10635 and FC27_RS10645 and unknown genes and FC27_RS10630 and unknown gene

2. cytochrome oxidase bd (ubiquinol-8: 2 protons) (CYTBD), EC 1.10.3.14
   2 H+ [cytoplasm] + 0.5 O2 [cytoplasm] + Ubiquinol-8 [cytoplasm] => H2O [cytoplasm] + 2 H+ [extracellular] + Ubiquinone-8 [cytoplasm]
   Genes: ((FC27_RS04985 or FC27_RS05925) and (FC27_RS04990 or FC27_RS05930)) or (unknown gene and FC27_RS05000 and FC27_RS04995 and unknown genes

3. hydrogenase (ubiquinone-8: 2 protons) (HYD1), EC 1.12.99.6
   Hydrogen [cytoplasm] + 2 H+ [cytoplasm] + Ubiquinone-8 [cytoplasm] => 2 H+ [extracellular] + Ubiquinol-8 [cytoplasm]
   Genes: unknown genes and (FC27_RS05925 or FC27_RS04985) and unknown genes

4. NADH dehydrogenase (ubiquinone-8 ) (NADH5), EC 1.6.5.3
   H+ + NADH + Ubiquinone-8 => NAD+ + Ubiquinol-8  (cytoplasm)
   Genes: FC27_RS05100

5. NADH dehydrogenase (demethylmenaquinone-8 & 0 protons) (NADH9), EC 1.6.5.3
   2-Demethylmenaquinone 8 + H+ + NADH => 2-Demethylmenaquinol 8 + NAD+  (cytoplasm)
   Genes: FC27_RS05100

6. Nitrate reductase (Ubiquinol-8) (NO3R1), EC 1.7.99.4
   2 H+ [cytoplasm] + Nitrate [cytoplasm] + Ubiquinol-8 [cytoplasm] => H2O [cytoplasm] + 2 H+ [extracellular] + Nitrite [cytoplasm] + Ubiquinone-8 [cytoplasm]
   Genes: FC27_RS04010 and FC27_RS04000 and FC27_RS04005 and FC27_RS03995

7. cytochrome oxidase bd (menaquinol-8: 2 protons) (CYTBD2), EC 1.10.3.12
   2 H+ [cytoplasm] + Menaquinol 8 [cytoplasm] + 0.5 O2 [cytoplasm] => H2O [cytoplasm] + 2 H+ [extracellular] + Menaquinone 8 [cytoplasm]
   Genes: FC27_RS04985 or FC27_RS05925 or FC27_RS04990 or FC27_RS05930

8. NADH dehydrogenase (menaquinone-8 & 0 protons) (NADH10), EC 1.6.5.3
   H+ + Menaquinone 8 + NADH => Menaquinol 8 + NAD+  (cytoplasm)
   Genes: FC27_RS05100

9. Nitrate reductase (Menaquinol-8) (NO3R2), EC 1.7.99.4
   2 H+ [cytoplasm] + Menaquinol 8 [cytoplasm] + Nitrate [cytoplasm] => H2O [cytoplasm] + 2 H+ [extracellular] + Menaquinone 8 [cytoplasm] + Nitrite [cytoplasm]
   Genes: FC27_RS04005 and FC27_RS03995 and FC27_RS04000 and FC27_RS04010